Malonyl-CoA biosynthesis in Pseudomonas caspiana

Class: Lipid metabolism. Proteins placed by automatic annotation (unreviewed entries).

Sub-pathway: malonyl-CoA from acetyl-CoA
Step 1 of 1: biotin carboxylase (EC 6.3.4.14). Genes: AUC60_16340 (A0A1Y3P1R3)
  N(6)-biotinyl-L-lysyl-[protein] + hydrogencarbonate + ATP = N(6)-carboxybiotinyl-L-lysyl-[protein] + ADP + phosphate + H(+) [RHEA:13501]
Step 1 of 1: acetyl-CoA carboxytransferase (EC 2.1.3.15). Genes: accA (AUC60_24765, A0A1Y3NY76), accD (AUC60_07750, A0A1Y3P4I8)
  N(6)-carboxybiotinyl-L-lysyl-[protein] + acetyl-CoA = N(6)-biotinyl-L-lysyl-[protein] + malonyl-CoA [RHEA:54728]
